One subsystem of Minicystis-rosea (paromita98/RECONSTRUCTION-OF-GENOME-SCALE-METABOLIC-MODEL), a genome-scale metabolic model of Minicystis rosea: 9 reactions and 6 genes.

1. L-phenylalanine ammonia-lyase (trans-cinnamate-forming), EC 4.3.1.23, 4.3.1.25
   L-Phenylalanine => NH3 + (E)-Cinnamate  (cytosol)
   KEGG R00697; MetaNetX MNXR106649

2. trans-Cinnamate:CoA ligase (AMP-forming), EC 6.2.1.12
   ATP + CoA + (E)-Cinnamate => H+ + AMP + PPi + Cinnamoyl-CoA  (cytosol)
   Genes: NZ_CP016211_1_5548395_5550164
   KEGG R02255; MetaNetX MNXR107411

3. 4-Coumarate:CoA ligase (AMP-forming), EC 6.2.1.12
   ATP + CoA + 4-Coumarate => H+ + AMP + PPi + 4-Coumaroyl-CoA  (cytosol)
   Genes: NZ_CP016211_1_5548395_5550164
   KEGG R01616; MetaNetX MNXR94998

4. Caffeate:CoA ligase (AMP-forming), EC 6.2.1.12
   ATP + CoA + Caffeate => H+ + AMP + PPi + Caffeoyl-CoA  (cytosol)
   Genes: NZ_CP016211_1_5548395_5550164
   KEGG R01943; MetaNetX MNXR96446

5. S-Adenosyl-L-methionine:caffeoyl-CoA 3-O-methyltransferase, EC 2.1.1.104
   S-Adenosyl-L-methionine + Caffeoyl-CoA <=> H+ + S-Adenosyl-homocysteine + Feruloyl-CoA  (cytosol)
   Genes: NZ_CP016211_1_8701292_8700666
   KEGG R01942; MetaNetX MNXR107243

6. S-adenosyl-L-methionine:caffeoyl-CoA 3-O-methyltransferase, EC 2.1.1.104
   S-Adenosyl-L-methionine + 5-Hydroxyferuloyl-CoA <=> 2 H+ + S-Adenosyl-homocysteine + Sinapoyl-CoA  (cytosol)
   Genes: NZ_CP016211_1_8701292_8700666
   KEGG R06578; MetaNetX MNXR110365

7. Ferulate:CoA ligase (AMP-forming), EC 6.2.1.12
   ATP + CoA + Ferulate => H+ + AMP + PPi + Feruloyl-CoA  (cytosol)
   Genes: NZ_CP016211_1_13304001_13305551 or NZ_CP016211_1_4373717_4372296 or NZ_CP016211_1_5282136_5280625 or NZ_CP016211_1_5548395_5550164 or NZ_CP016211_1_8035431_8036960
   KEGG R02194; MetaNetX MNXR99582

8. Sinapate:CoA ligase (AMP-forming), EC 6.2.1.12
   ATP + CoA + Sinapate => H+ + AMP + PPi + Sinapoyl-CoA  (cytosol)
   Genes: NZ_CP016211_1_5548395_5550164
   KEGG R02221; MetaNetX MNXR107386

9. 4-coumarate:CoA ligase (AMP-forming), EC 6.2.1.12
   ATP + CoA + 5-Hydroxyferulate => AMP + PPi + 5-Hydroxyferuloyl-CoA  (cytosol)
   Genes: NZ_CP016211_1_5548395_5550164
   KEGG R06583; MetaNetX MNXR110369

Genes: NZ_CP016211_1_5548395_5550164, NZ_CP016211_1_8701292_8700666, NZ_CP016211_1_13304001_13305551, NZ_CP016211_1_4373717_4372296, NZ_CP016211_1_5282136_5280625, NZ_CP016211_1_8035431_8036960

Subsystem: avenanthramide biosynthesis